Glyma.11G036400 targets (part 1 of 2)
Glycine max, PlantRegMap

Method: promoter scan with the factor's binding motif, no further support

Genes with the motif in their promoter (2678):
Glyma.01G000800, Glyma.01G001300, Glyma.01G001600, Glyma.01G006200, Glyma.01G006400, Glyma.01G006500, Glyma.01G008000, Glyma.01G012900, Glyma.01G014500, Glyma.01G016700, Glyma.01G017200, Glyma.01G017500, Glyma.01G018100, Glyma.01G020500, Glyma.01G022200, Glyma.01G023800, Glyma.01G024100, Glyma.01G025200, Glyma.01G027300, Glyma.01G027600, Glyma.01G027700, Glyma.01G031000, Glyma.01G034200, Glyma.01G036100, Glyma.01G041300,
Glyma.01G043100, Glyma.01G043800, Glyma.01G044800, Glyma.01G049000, Glyma.01G049900, Glyma.01G052400, Glyma.01G055900, Glyma.01G057100, Glyma.01G062200, Glyma.01G062700, Glyma.01G063600, Glyma.01G068500, Glyma.01G069900, Glyma.01G072900, Glyma.01G077900, Glyma.01G079200, Glyma.01G082100, Glyma.01G082200, Glyma.01G082300, Glyma.01G085500, Glyma.01G088100, Glyma.01G088400, Glyma.01G092000, Glyma.01G097700, Glyma.01G098500,
Glyma.01G101200, Glyma.01G102600, Glyma.01G104400, Glyma.01G105700, Glyma.01G107100, Glyma.01G107200, Glyma.01G112300, Glyma.01G114100, Glyma.01G115100, Glyma.01G115800, Glyma.01G116300, Glyma.01G117700, Glyma.01G118200, Glyma.01G118600, Glyma.01G119900, Glyma.01G120500, Glyma.01G120900, Glyma.01G122100, Glyma.01G123000, Glyma.01G124500, Glyma.01G125500, Glyma.01G127700, Glyma.01G129300, Glyma.01G131700, Glyma.01G132700,
Glyma.01G133600, Glyma.01G133700, Glyma.01G133900, Glyma.01G134400, Glyma.01G134800, Glyma.01G136200, Glyma.01G140600, Glyma.01G142700, Glyma.01G143300, Glyma.01G145100, Glyma.01G146000, Glyma.01G148800, Glyma.01G150400, Glyma.01G152600, Glyma.01G156300, Glyma.01G156400, Glyma.01G161200, Glyma.01G165100, Glyma.01G166100, Glyma.01G168200, Glyma.01G168700, Glyma.01G169200, Glyma.01G173100, Glyma.01G173400, Glyma.01G175100,
Glyma.01G176400, Glyma.01G176800, Glyma.01G178600, Glyma.01G180000, Glyma.01G181500, Glyma.01G182700, Glyma.01G186800, Glyma.01G188300, Glyma.01G189600, Glyma.01G191500, Glyma.01G192500, Glyma.01G195200, Glyma.01G197500, Glyma.01G197800, Glyma.01G198100, Glyma.01G203300, Glyma.01G205000, Glyma.01G211800, Glyma.01G219700, Glyma.01G219900, Glyma.01G221000, Glyma.01G224200, Glyma.01G225900, Glyma.01G228700, Glyma.01G229600,
Glyma.01G231100, Glyma.01G232000, Glyma.01G235500, Glyma.01G235600, Glyma.01G235800, Glyma.01G238800, Glyma.01G238900, Glyma.01G243300, Glyma.02G000900, Glyma.02G002600, Glyma.02G003800, Glyma.02G011600, Glyma.02G011700, Glyma.02G012100, Glyma.02G012300, Glyma.02G012700, Glyma.02G015700, Glyma.02G016300, Glyma.02G020500, Glyma.02G022100, Glyma.02G022800, Glyma.02G023700, Glyma.02G025000, Glyma.02G026200, Glyma.02G026500,
Glyma.02G035600, Glyma.02G036000, Glyma.02G037900, Glyma.02G041100, Glyma.02G041200, Glyma.02G041600, Glyma.02G043200, Glyma.02G048300, Glyma.02G048700, Glyma.02G049300, Glyma.02G049400, Glyma.02G052200, Glyma.02G053600, Glyma.02G057000, Glyma.02G060100, Glyma.02G060800, Glyma.02G062700, Glyma.02G064600, Glyma.02G066500, Glyma.02G072200, Glyma.02G074200, Glyma.02G074400, Glyma.02G076200, Glyma.02G079300, Glyma.02G080200,
Glyma.02G084100, Glyma.02G095600, Glyma.02G102200, Glyma.02G107300, Glyma.02G110300, Glyma.02G110700, Glyma.02G113900, Glyma.02G116600, Glyma.02G116700, Glyma.02G116800, Glyma.02G122100, Glyma.02G126700, Glyma.02G127200, Glyma.02G127700, Glyma.02G131000, Glyma.02G132700, Glyma.02G134400, Glyma.02G135400, Glyma.02G138100, Glyma.02G138200, Glyma.02G138300, Glyma.02G141500, Glyma.02G142400, Glyma.02G142600, Glyma.02G143300,
Glyma.02G147800, Glyma.02G148400, Glyma.02G148500, Glyma.02G151300, Glyma.02G151600, Glyma.02G152800, Glyma.02G154800, Glyma.02G155600, Glyma.02G156600, Glyma.02G162900, Glyma.02G163700, Glyma.02G164200, Glyma.02G164300, Glyma.02G165300, Glyma.02G166300, Glyma.02G171100, Glyma.02G171900, Glyma.02G172500, Glyma.02G173900, Glyma.02G175000, Glyma.02G176000, Glyma.02G181200, Glyma.02G181400, Glyma.02G181900, Glyma.02G185800,
Glyma.02G186000, Glyma.02G187100, Glyma.02G187300, Glyma.02G188800, Glyma.02G193500, Glyma.02G199700, Glyma.02G200900, Glyma.02G201500, Glyma.02G201900, Glyma.02G203700, Glyma.02G204500, Glyma.02G205700, Glyma.02G206300, Glyma.02G207600, Glyma.02G213000, Glyma.02G215700, Glyma.02G217300, Glyma.02G217400, Glyma.02G219700, Glyma.02G221000, Glyma.02G226300, Glyma.02G228300, Glyma.02G231400, Glyma.02G232500, Glyma.02G232800,
Glyma.02G241400, Glyma.02G241500, Glyma.02G241600, Glyma.02G242700, Glyma.02G242800, Glyma.02G243200, Glyma.02G243300, Glyma.02G245800, Glyma.02G249500, Glyma.02G250300, Glyma.02G250900, Glyma.02G251300, Glyma.02G252800, Glyma.02G253100, Glyma.02G264800, Glyma.02G265000, Glyma.02G266400, Glyma.02G266500, Glyma.02G268000, Glyma.02G272000, Glyma.02G272700, Glyma.02G273100, Glyma.02G279800, Glyma.02G280700, Glyma.02G282200,
Glyma.02G283600, Glyma.02G283800, Glyma.02G290400, Glyma.02G290900, Glyma.02G292700, Glyma.02G304400, Glyma.02G310500, Glyma.02G311800, Glyma.03G001000, Glyma.03G001100, Glyma.03G002000, Glyma.03G006700, Glyma.03G012100, Glyma.03G014700, Glyma.03G015800, Glyma.03G018200, Glyma.03G018300, Glyma.03G020500, Glyma.03G025400, Glyma.03G026900, Glyma.03G028100, Glyma.03G030200, Glyma.03G034600, Glyma.03G034700, Glyma.03G037100,
Glyma.03G039900, Glyma.03G040400, Glyma.03G040600, Glyma.03G041300, Glyma.03G041700, Glyma.03G042700, Glyma.03G043800, Glyma.03G043900, Glyma.03G047400, Glyma.03G048400, Glyma.03G049000, Glyma.03G052100, Glyma.03G053200, Glyma.03G054200, Glyma.03G054500, Glyma.03G057800, Glyma.03G059400, Glyma.03G060500, Glyma.03G066100, Glyma.03G066500, Glyma.03G067600, Glyma.03G068000, Glyma.03G069300, Glyma.03G069900, Glyma.03G070400,
Glyma.03G072500, Glyma.03G075500, Glyma.03G080800, Glyma.03G084900, Glyma.03G087200, Glyma.03G093500, Glyma.03G094500, Glyma.03G095300, Glyma.03G095500, Glyma.03G099700, Glyma.03G100100, Glyma.03G103100, Glyma.03G103800, Glyma.03G107900, Glyma.03G109400, Glyma.03G110600, Glyma.03G111600, Glyma.03G116400, Glyma.03G119500, Glyma.03G123200, Glyma.03G124200, Glyma.03G124400, Glyma.03G126600, Glyma.03G127900, Glyma.03G131300,
Glyma.03G131800, Glyma.03G133200, Glyma.03G146800, Glyma.03G149700, Glyma.03G151000, Glyma.03G157100, Glyma.03G157300, Glyma.03G163800, Glyma.03G165400, Glyma.03G167700, Glyma.03G169900, Glyma.03G170300, Glyma.03G170700, Glyma.03G171400, Glyma.03G171700, Glyma.03G171800, Glyma.03G172000, Glyma.03G172600, Glyma.03G176800, Glyma.03G180100, Glyma.03G184800, Glyma.03G187300, Glyma.03G188700, Glyma.03G194700, Glyma.03G198600,
Glyma.03G200500, Glyma.03G201200, Glyma.03G204300, Glyma.03G205000, Glyma.03G205800, Glyma.03G206000, Glyma.03G206400, Glyma.03G206600, Glyma.03G209900, Glyma.03G214000, Glyma.03G214500, Glyma.03G214900, Glyma.03G215700, Glyma.03G217100, Glyma.03G217500, Glyma.03G227200, Glyma.03G232900, Glyma.03G233500, Glyma.03G237100, Glyma.03G239900, Glyma.03G247300, Glyma.03G256100, Glyma.03G256400, Glyma.03G261300, Glyma.03G262700,
Glyma.03G262900, Glyma.03G263600, Glyma.04G000500, Glyma.04G001200, Glyma.04G001400, Glyma.04G002600, Glyma.04G004500, Glyma.04G005000, Glyma.04G005700, Glyma.04G008500, Glyma.04G008700, Glyma.04G008900, Glyma.04G011700, Glyma.04G014100, Glyma.04G016800, Glyma.04G017000, Glyma.04G019000, Glyma.04G026500, Glyma.04G026700, Glyma.04G027600, Glyma.04G028100, Glyma.04G028400, Glyma.04G028500, Glyma.04G028700, Glyma.04G029200,
Glyma.04G034000, Glyma.04G036000, Glyma.04G036700, Glyma.04G037400, Glyma.04G038700, Glyma.04G039100, Glyma.04G040200, Glyma.04G046400, Glyma.04G048100, Glyma.04G048700, Glyma.04G051100, Glyma.04G057700, Glyma.04G059400, Glyma.04G071000, Glyma.04G072000, Glyma.04G073000, Glyma.04G074600, Glyma.04G076600, Glyma.04G078900, Glyma.04G079300, Glyma.04G083100, Glyma.04G092900, Glyma.04G093100, Glyma.04G094200, Glyma.04G096900,
Glyma.04G097600, Glyma.04G098100, Glyma.04G098300, Glyma.04G099100, Glyma.04G102900, Glyma.04G107300, Glyma.04G109500, Glyma.04G112800, Glyma.04G114000, Glyma.04G116700, Glyma.04G117600, Glyma.04G121800, Glyma.04G126900, Glyma.04G128700, Glyma.04G129900, Glyma.04G130600, Glyma.04G131000, Glyma.04G131900, Glyma.04G133100, Glyma.04G134800, Glyma.04G135700, Glyma.04G141200, Glyma.04G146900, Glyma.04G148000, Glyma.04G156100,
Glyma.04G159800, Glyma.04G163700, Glyma.04G167200, Glyma.04G167700, Glyma.04G167900, Glyma.04G168100, Glyma.04G168300, Glyma.04G172100, Glyma.04G175100, Glyma.04G183300, Glyma.04G183600, Glyma.04G186500, Glyma.04G186800, Glyma.04G187900, Glyma.04G190800, Glyma.04G191500, Glyma.04G192100, Glyma.04G192300, Glyma.04G198800, Glyma.04G200400, Glyma.04G201800, Glyma.04G202200, Glyma.04G203300, Glyma.04G207100, Glyma.04G207200,
Glyma.04G209600, Glyma.04G211700, Glyma.04G212000, Glyma.04G212900, Glyma.04G216300, Glyma.04G217200, Glyma.04G218200, Glyma.04G222300, Glyma.04G231100, Glyma.04G236400, Glyma.04G236900, Glyma.04G243800, Glyma.04G244500, Glyma.04G250400, Glyma.04G256600, Glyma.05G001400, Glyma.05G001500, Glyma.05G004900, Glyma.05G007000, Glyma.05G008900, Glyma.05G009300, Glyma.05G009600, Glyma.05G012700, Glyma.05G016200, Glyma.05G022100,
Glyma.05G028600, Glyma.05G028800, Glyma.05G031400, Glyma.05G031700, Glyma.05G034600, Glyma.05G035400, Glyma.05G035600, Glyma.05G036200, Glyma.05G036300, Glyma.05G040200, Glyma.05G041200, Glyma.05G041900, Glyma.05G042500, Glyma.05G042800, Glyma.05G043800, Glyma.05G045300, Glyma.05G045700, Glyma.05G046600, Glyma.05G047600, Glyma.05G048200, Glyma.05G049000, Glyma.05G049700, Glyma.05G050300, Glyma.05G053400, Glyma.05G055800,
Glyma.05G056200, Glyma.05G059100, Glyma.05G060900, Glyma.05G061200, Glyma.05G067900, Glyma.05G068200, Glyma.05G069500, Glyma.05G072800, Glyma.05G073200, Glyma.05G073900, Glyma.05G075600, Glyma.05G078200, Glyma.05G084100, Glyma.05G085400, Glyma.05G089000, Glyma.05G089700, Glyma.05G091300, Glyma.05G097500, Glyma.05G097600, Glyma.05G101300, Glyma.05G102300, Glyma.05G106300, Glyma.05G110500, Glyma.05G111500, Glyma.05G113100,
Glyma.05G113300, Glyma.05G116700, Glyma.05G117200, Glyma.05G119100, Glyma.05G122300, Glyma.05G123800, Glyma.05G124700, Glyma.05G129600, Glyma.05G130300, Glyma.05G134100, Glyma.05G141000, Glyma.05G141500, Glyma.05G141700, Glyma.05G142900, Glyma.05G145800, Glyma.05G147500, Glyma.05G147600, Glyma.05G147800, Glyma.05G151100, Glyma.05G152100, Glyma.05G153100, Glyma.05G154100, Glyma.05G157600, Glyma.05G159300, Glyma.05G165200,
Glyma.05G166000, Glyma.05G167700, Glyma.05G168500, Glyma.05G168900, Glyma.05G171900, Glyma.05G174100, Glyma.05G179200, Glyma.05G180300, Glyma.05G181300, Glyma.05G183800, Glyma.05G186300, Glyma.05G187400, Glyma.05G191600, Glyma.05G192100, Glyma.05G193900, Glyma.05G195000, Glyma.05G196400, Glyma.05G197900, Glyma.05G198400, Glyma.05G202100, Glyma.05G202600, Glyma.05G205800, Glyma.05G206000, Glyma.05G211300, Glyma.05G211800,
Glyma.05G213700, Glyma.05G219300, Glyma.05G220700, Glyma.05G226400, Glyma.05G228700, Glyma.05G230000, Glyma.05G232500, Glyma.05G233200, Glyma.05G234000, Glyma.05G234900, Glyma.05G235700, Glyma.05G236200, Glyma.05G237900, Glyma.05G238200, Glyma.05G240300, Glyma.05G244500, Glyma.05G246000, Glyma.05G247300, Glyma.06G000900, Glyma.06G001900, Glyma.06G004700, Glyma.06G007700, Glyma.06G008800, Glyma.06G009200, Glyma.06G016100,
Glyma.06G016600, Glyma.06G017500, Glyma.06G020900, Glyma.06G021000, Glyma.06G022500, Glyma.06G026400, Glyma.06G027700, Glyma.06G027900, Glyma.06G030100, Glyma.06G031700, Glyma.06G033900, Glyma.06G036500, Glyma.06G038500, Glyma.06G039000, Glyma.06G040100, Glyma.06G040500, Glyma.06G041000, Glyma.06G042000, Glyma.06G042600, Glyma.06G043600, Glyma.06G051900, Glyma.06G053300, Glyma.06G055200, Glyma.06G057100, Glyma.06G057200,
Glyma.06G060300, Glyma.06G065900, Glyma.06G066700, Glyma.06G069200, Glyma.06G069800, Glyma.06G072600, Glyma.06G073300, Glyma.06G074100, Glyma.06G081400, Glyma.06G092100, Glyma.06G097600, Glyma.06G098700, Glyma.06G099800, Glyma.06G100400, Glyma.06G105900, Glyma.06G106000, Glyma.06G107100, Glyma.06G108200, Glyma.06G108400, Glyma.06G108900, Glyma.06G113000, Glyma.06G114500, Glyma.06G118400, Glyma.06G118500, Glyma.06G119700,
Glyma.06G122100, Glyma.06G124300, Glyma.06G124400, Glyma.06G126200, Glyma.06G127400, Glyma.06G130200, Glyma.06G136000, Glyma.06G137800, Glyma.06G141700, Glyma.06G142500, Glyma.06G142900, Glyma.06G148700, Glyma.06G151200, Glyma.06G154400, Glyma.06G155000, Glyma.06G155700, Glyma.06G157400, Glyma.06G158500, Glyma.06G160800, Glyma.06G162000, Glyma.06G165500, Glyma.06G169400, Glyma.06G171500, Glyma.06G181500, Glyma.06G182000,
Glyma.06G186000, Glyma.06G188500, Glyma.06G189200, Glyma.06G192500, Glyma.06G194800, Glyma.06G195500, Glyma.06G195800, Glyma.06G198100, Glyma.06G198300, Glyma.06G202400, Glyma.06G204700, Glyma.06G204900, Glyma.06G205300, Glyma.06G206400, Glyma.06G207900, Glyma.06G212500, Glyma.06G212600, Glyma.06G212700, Glyma.06G214000, Glyma.06G216100, Glyma.06G216800, Glyma.06G217200, Glyma.06G219800, Glyma.06G223400, Glyma.06G223900,
Glyma.06G224300, Glyma.06G228700, Glyma.06G230600, Glyma.06G238800, Glyma.06G239100, Glyma.06G246200, Glyma.06G247300, Glyma.06G250800, Glyma.06G252800, Glyma.06G258500, Glyma.06G258600, Glyma.06G260200, Glyma.06G260700, Glyma.06G262500, Glyma.06G263000, Glyma.06G264500, Glyma.06G267700, Glyma.06G270700, Glyma.06G272500, Glyma.06G273900, Glyma.06G274400, Glyma.06G274500, Glyma.06G275600, Glyma.06G281900, Glyma.06G282900,
Glyma.06G286100, Glyma.06G286400, Glyma.06G289600, Glyma.06G290500, Glyma.06G292700, Glyma.06G294100, Glyma.06G294500, Glyma.06G296800, Glyma.06G297200, Glyma.06G302400, Glyma.06G303300, Glyma.06G305000, Glyma.06G306800, Glyma.06G306900, Glyma.06G307600, Glyma.06G308000, Glyma.06G309400, Glyma.06G315500, Glyma.06G316500, Glyma.06G320100, Glyma.06G320500, Glyma.06G320800, Glyma.06G322900, Glyma.06G323300, Glyma.06G324900,
Glyma.07G002700, Glyma.07G007600, Glyma.07G011000, Glyma.07G016500, Glyma.07G022600, Glyma.07G023000, Glyma.07G023100, Glyma.07G027000, Glyma.07G028500, Glyma.07G031500, Glyma.07G035600, Glyma.07G039500, Glyma.07G045100, Glyma.07G045400, Glyma.07G051100, Glyma.07G052000, Glyma.07G054500, Glyma.07G058700, Glyma.07G060400, Glyma.07G064700, Glyma.07G066500, Glyma.07G070600, Glyma.07G070900, Glyma.07G077000, Glyma.07G077400,
Glyma.07G077800, Glyma.07G078700, Glyma.07G082500, Glyma.07G084300, Glyma.07G087000, Glyma.07G089900, Glyma.07G094000, Glyma.07G100700, Glyma.07G104500, Glyma.07G105500, Glyma.07G106600, Glyma.07G107700, Glyma.07G107800, Glyma.07G110200, Glyma.07G110500, Glyma.07G113400, Glyma.07G113600, Glyma.07G114100, Glyma.07G117200, Glyma.07G125900, Glyma.07G129800, Glyma.07G130100, Glyma.07G130200, Glyma.07G130700, Glyma.07G130800,
Glyma.07G131200, Glyma.07G132200, Glyma.07G146200, Glyma.07G150600, Glyma.07G152100, Glyma.07G153700, Glyma.07G154400, Glyma.07G155900, Glyma.07G156700, Glyma.07G157900, Glyma.07G158900, Glyma.07G160200, Glyma.07G160700, Glyma.07G161600, Glyma.07G164400, Glyma.07G165800, Glyma.07G166600, Glyma.07G167900, Glyma.07G168300, Glyma.07G173500, Glyma.07G174700, Glyma.07G174900, Glyma.07G176600, Glyma.07G176800, Glyma.07G178700,
Glyma.07G179000, Glyma.07G181200, Glyma.07G184100, Glyma.07G187400, Glyma.07G187500, Glyma.07G188400, Glyma.07G190300, Glyma.07G193900, Glyma.07G199900, Glyma.07G201100, Glyma.07G203600, Glyma.07G207000, Glyma.07G208300, Glyma.07G209500, Glyma.07G210800, Glyma.07G211000, Glyma.07G212500, Glyma.07G213600, Glyma.07G218300, Glyma.07G218500, Glyma.07G219500, Glyma.07G220000, Glyma.07G221900, Glyma.07G222700, Glyma.07G226200,
Glyma.07G230000, Glyma.07G231600, Glyma.07G235400, Glyma.07G237000, Glyma.07G238800, Glyma.07G240200, Glyma.07G241700, Glyma.07G241900, Glyma.07G242800, Glyma.07G243700, Glyma.07G246200, Glyma.07G246300, Glyma.07G247200, Glyma.07G247800, Glyma.07G253400, Glyma.07G255700, Glyma.07G256800, Glyma.07G257600, Glyma.07G258000, Glyma.07G259200, Glyma.07G260900, Glyma.07G264300, Glyma.07G264400, Glyma.07G267900, Glyma.07G270700,
Glyma.07G272200, Glyma.07G272300, Glyma.07G273900, Glyma.08G013500, Glyma.08G013600, Glyma.08G014300, Glyma.08G015600, Glyma.08G016500, Glyma.08G016900, Glyma.08G018100, Glyma.08G019300, Glyma.08G019700, Glyma.08G020000, Glyma.08G022600, Glyma.08G027200, Glyma.08G039000, Glyma.08G039400, Glyma.08G041300, Glyma.08G042400, Glyma.08G043200, Glyma.08G043500, Glyma.08G048300, Glyma.08G048700, Glyma.08G050200, Glyma.08G052400,
Glyma.08G054300, Glyma.08G057600, Glyma.08G058300, Glyma.08G061100, Glyma.08G064000, Glyma.08G066600, Glyma.08G067100, Glyma.08G068400, Glyma.08G068600, Glyma.08G069300, Glyma.08G069600, Glyma.08G070300, Glyma.08G072200, Glyma.08G075300, Glyma.08G077800, Glyma.08G082700, Glyma.08G087000, Glyma.08G087500, Glyma.08G088200, Glyma.08G088800, Glyma.08G090500, Glyma.08G092100, Glyma.08G095300, Glyma.08G096300, Glyma.08G096400,
Glyma.08G096500, Glyma.08G098900, Glyma.08G099200, Glyma.08G102000, Glyma.08G104400, Glyma.08G108100, Glyma.08G109100, Glyma.08G111400, Glyma.08G112500, Glyma.08G115800, Glyma.08G123200, Glyma.08G124700, Glyma.08G126100, Glyma.08G126400, Glyma.08G127500, Glyma.08G132200, Glyma.08G133700, Glyma.08G138400, Glyma.08G140900, Glyma.08G149800, Glyma.08G151400, Glyma.08G151800, Glyma.08G153400, Glyma.08G154800, Glyma.08G156900,
Glyma.08G162100, Glyma.08G164700, Glyma.08G166800, Glyma.08G172600, Glyma.08G173500, Glyma.08G174500, Glyma.08G176300, Glyma.08G179400, Glyma.08G181000, Glyma.08G181700, Glyma.08G183800, Glyma.08G184200, Glyma.08G186200, Glyma.08G190500, Glyma.08G192500, Glyma.08G192600, Glyma.08G194200, Glyma.08G195400, Glyma.08G196400, Glyma.08G200600, Glyma.08G201900, Glyma.08G202300, Glyma.08G202700, Glyma.08G204400, Glyma.08G205200,
Glyma.08G206400, Glyma.08G206500, Glyma.08G207000, Glyma.08G209900, Glyma.08G210100, Glyma.08G212200, Glyma.08G213300, Glyma.08G213700, Glyma.08G214400, Glyma.08G214600, Glyma.08G216400, Glyma.08G218400, Glyma.08G218700, Glyma.08G218800, Glyma.08G219700, Glyma.08G222300, Glyma.08G222600, Glyma.08G222700, Glyma.08G223500, Glyma.08G223700, Glyma.08G225700, Glyma.08G226200, Glyma.08G227600, Glyma.08G228100, Glyma.08G229100,
Glyma.08G229400, Glyma.08G230200, Glyma.08G230900, Glyma.08G233700, Glyma.08G239000, Glyma.08G242700, Glyma.08G244100, Glyma.08G244900, Glyma.08G246500, Glyma.08G248200, Glyma.08G251100, Glyma.08G252100, Glyma.08G252600, Glyma.08G255400, Glyma.08G256700, Glyma.08G257100, Glyma.08G262200, Glyma.08G262900, Glyma.08G265300, Glyma.08G267000, Glyma.08G267400, Glyma.08G267700, Glyma.08G273300, Glyma.08G276700, Glyma.08G277500,
Glyma.08G280900, Glyma.08G281000, Glyma.08G281100, Glyma.08G281200, Glyma.08G281500, Glyma.08G281900, Glyma.08G284800, Glyma.08G288900, Glyma.08G290900, Glyma.08G292200, Glyma.08G294500, Glyma.08G299900, Glyma.08G304400, Glyma.08G306500, Glyma.08G306600, Glyma.08G307700, Glyma.08G308300, Glyma.08G320500, Glyma.08G320600, Glyma.08G321800, Glyma.08G322300, Glyma.08G324700, Glyma.08G325000, Glyma.08G328400, Glyma.08G330700,
Glyma.08G332800, Glyma.08G335000, Glyma.08G339100, Glyma.08G340000, Glyma.08G343800, Glyma.08G345500, Glyma.08G346100, Glyma.08G348200, Glyma.08G349200, Glyma.08G350500, Glyma.08G350700, Glyma.08G359800, Glyma.08G360800, Glyma.08G360900, Glyma.08G362900, Glyma.08G363300, Glyma.08G365100, Glyma.09G000200, Glyma.09G002800, Glyma.09G003000, Glyma.09G007600, Glyma.09G008300, Glyma.09G010000, Glyma.09G021000, Glyma.09G021500,
Glyma.09G022100, Glyma.09G025200, Glyma.09G031300, Glyma.09G034500, Glyma.09G034600, Glyma.09G036200, Glyma.09G038400, Glyma.09G038800, Glyma.09G041100, Glyma.09G041600, Glyma.09G049000, Glyma.09G050500, Glyma.09G050700, Glyma.09G051800, Glyma.09G052900, Glyma.09G056800, Glyma.09G057000, Glyma.09G057700, Glyma.09G058500, Glyma.09G059000, Glyma.09G061500, Glyma.09G061700, Glyma.09G061800, Glyma.09G063400, Glyma.09G064900,
Glyma.09G066400, Glyma.09G069000, Glyma.09G070700, Glyma.09G074800, Glyma.09G075900, Glyma.09G077800, Glyma.09G078400, Glyma.09G081500, Glyma.09G082500, Glyma.09G083200, Glyma.09G083600, Glyma.09G086000, Glyma.09G086100, Glyma.09G087000, Glyma.09G089800, Glyma.09G089900, Glyma.09G093400, Glyma.09G095500, Glyma.09G096400, Glyma.09G100100, Glyma.09G103200, Glyma.09G104200, Glyma.09G106100, Glyma.09G107300, Glyma.09G107900,
Glyma.09G109300, Glyma.09G112300, Glyma.09G113600, Glyma.09G114800, Glyma.09G116800, Glyma.09G117600, Glyma.09G120600, Glyma.09G121300, Glyma.09G126600, Glyma.09G128000, Glyma.09G128300, Glyma.09G137300, Glyma.09G137800, Glyma.09G140900, Glyma.09G142300, Glyma.09G144700, Glyma.09G145500, Glyma.09G149400, Glyma.09G151300, Glyma.09G152900, Glyma.09G153000, Glyma.09G156900, Glyma.09G157300, Glyma.09G160100, Glyma.09G163800,
Glyma.09G165600, Glyma.09G165800, Glyma.09G167200, Glyma.09G168000, Glyma.09G168800, Glyma.09G172600, Glyma.09G173200, Glyma.09G175900, Glyma.09G178700, Glyma.09G179600, Glyma.09G185300, Glyma.09G189400, Glyma.09G193600, Glyma.09G195100, Glyma.09G195600, Glyma.09G196200, Glyma.09G196800, Glyma.09G197100, Glyma.09G199000, Glyma.09G200000, Glyma.09G200200, Glyma.09G200400, Glyma.09G201700, Glyma.09G204800, Glyma.09G207600,
Glyma.09G207900, Glyma.09G212300, Glyma.09G222300, Glyma.09G226300, Glyma.09G226900, Glyma.09G227100, Glyma.09G229000, Glyma.09G230600, Glyma.09G232500, Glyma.09G233100, Glyma.09G234300, Glyma.09G234800, Glyma.09G235500, Glyma.09G235900, Glyma.09G240600, Glyma.09G240800, Glyma.09G241000, Glyma.09G241300, Glyma.09G242100, Glyma.09G245200, Glyma.09G245500, Glyma.09G248200, Glyma.09G249100, Glyma.09G249200, Glyma.09G250800,
Glyma.09G252900, Glyma.09G253400, Glyma.09G258800, Glyma.09G258900, Glyma.09G259400, Glyma.09G261900, Glyma.09G263600, Glyma.09G264800, Glyma.09G272300, Glyma.09G272700, Glyma.09G273800, Glyma.09G275700, Glyma.09G276300, Glyma.09G283300, Glyma.10G000600, Glyma.10G001200, Glyma.10G004400, Glyma.10G007800, Glyma.10G008700, Glyma.10G012600, Glyma.10G015600, Glyma.10G020200, Glyma.10G020300, Glyma.10G021600, Glyma.10G027100,
Glyma.10G027600, Glyma.10G032500, Glyma.10G038900, Glyma.10G041600, Glyma.10G043600, Glyma.10G044600, Glyma.10G050900, Glyma.10G054300, Glyma.10G055500, Glyma.10G057700, Glyma.10G059300, Glyma.10G059800, Glyma.10G062400, Glyma.10G066100, Glyma.10G067900, Glyma.10G068200, Glyma.10G069100, Glyma.10G070200, Glyma.10G073300, Glyma.10G075000, Glyma.10G075700, Glyma.10G078000, Glyma.10G079100, Glyma.10G079400, Glyma.10G081800,
Glyma.10G084000, Glyma.10G085200, Glyma.10G087000, Glyma.10G088500, Glyma.10G088700, Glyma.10G089300, Glyma.10G090000, Glyma.10G090200, Glyma.10G090300, Glyma.10G091500, Glyma.10G092900, Glyma.10G094000, Glyma.10G094700, Glyma.10G096500, Glyma.10G099000, Glyma.10G099200, Glyma.10G101600, Glyma.10G103400, Glyma.10G105900, Glyma.10G107100, Glyma.10G108900, Glyma.10G113600, Glyma.10G116500, Glyma.10G120000, Glyma.10G120400,
Glyma.10G121200, Glyma.10G121900, Glyma.10G122200, Glyma.10G122700, Glyma.10G124800, Glyma.10G125100, Glyma.10G131800, Glyma.10G132400, Glyma.10G132700, Glyma.10G133300, Glyma.10G138500, Glyma.10G140400, Glyma.10G140900, Glyma.10G141600, Glyma.10G145600, Glyma.10G145800, Glyma.10G148000, Glyma.10G152900, Glyma.10G156300, Glyma.10G156500, Glyma.10G158500, Glyma.10G161900, Glyma.10G163200, Glyma.10G167700, Glyma.10G170100
